Organism: Fictibacillus solisalsi. Proteins placed by automatic annotation (unreviewed entries).

Sub-pathway: sn-glycerol 3-phosphate from glycerol
Step 1 of 1: glycerol kinase (EC 2.7.1.30). Genes: glpK (SAMN04488137_0007, A0A1H0CR80)
  glycerol + ATP = sn-glycerol 3-phosphate + ADP + H(+) [RHEA:21644]

Sub-pathway: glycerone phosphate from sn-glycerol 3-phosphate (anaerobic route)
Step 1 of 1: glycerol-3-phosphate dehydrogenase (EC 1.1.5.3). Genes: SAMN04488137_0006 (A0A1H0CRB2)
  a quinone + sn-glycerol 3-phosphate = dihydroxyacetone phosphate + a quinol [RHEA:18977]

Pathway: glycerol degradation via glycerol kinase pathway (polyol metabolism) in Fictibacillus solisalsi.
